Pathway: Other glycan degradation - Hymenobacter sedentarius
KEGG pathway hyg00511
Organism: Hymenobacter sedentarius (Prokaryotes > Bacteria > Bacteroidota > Hymenobacter)
Derived from the reference map by orthology, which does not show that the pathway is active here.
Class: Metabolism > Glycan biosynthesis and metabolism

Genes:
* AUC43_00355: beta-galactosidase [K01190; EC 3.2.1.23]
* AUC43_09430: beta-galactosidase [K01190; EC 3.2.1.23]
* AUC43_09505: beta-galactosidase [K01190; EC 3.2.1.23]
* AUC43_18635: beta-galactosidase [K01190; EC 3.2.1.23]
* AUC43_10605: hypothetical protein [K12373; EC 3.2.1.52]
* AUC43_17120: glycosyl hydrolase [K01201; EC 3.2.1.45]
